Gluconeogenesis in Paenibacillus flagellatus

Class: Carbohydrate biosynthesis. Proteins placed by automatic annotation (unreviewed entries).

Member: glucose-6-phosphate isomerase (EC 5.3.1.9). Genes: pgi (DLM86_18415, A0A2V5K4Y7)
  alpha-D-glucose 6-phosphate = beta-D-fructose 6-phosphate [RHEA:11816]
Member: triose-phosphate isomerase (EC 5.3.1.1). Genes: tpiA (DLM86_25165, A0A2V5KBP8)
  D-glyceraldehyde 3-phosphate = dihydroxyacetone phosphate [RHEA:18585]
Member: L-serine ammonia-lyase (EC 4.3.1.17). Genes: sdaAB (DLM86_21295, A0A2V5JYR6)
  L-serine = pyruvate + NH4(+) [RHEA:19169]
